Roseitalea-porphyridii (paromita98/RECONSTRUCTION-OF-GENOME-SCALE-METABOLIC-MODEL): 3-methylbutanol biosynthesis (engineered)
Organism: Roseitalea porphyridii
25 reactions and 6 genes.

1. Ethanol:NAD+ oxidoreductase, EC 1.1.1.1
   NAD + Ethanol <=> H+ + NADH + Acetaldehyde  (cytosol)
   Genes: NZ_CP036532_1_1157772_1158878

2. (2R,3S)-3-methylmalate:NAD+ oxidoreductase, EC 1.1.1.85
   NAD + D-erythro-3-Methylmalate => CO2 + NADH + 2-Oxobutyrate  (cytosol)
   Genes: NZ_CP036532_1_141886_142971

3. Glycerol:NAD+ oxidoreductase, EC 1.1.1.1
   NAD + Glycerol <=> H+ + NADH + D-Glyceraldehyde  (cytosol)
   Genes: NZ_CP036532_1_1157772_1158878

4. acetyl-CoA:3-methyl-2-oxobutanoate C-acetyltransferase (thioester-hydrolysing, carboxymethyl-forming), EC 2.3.3.13, 4.1.3.12
   H2O + Acetyl-CoA + 3-Methyl-2-oxobutanoate => H+ + CoA + 2-Isopropylmalate  (cytosol)
   Genes: NZ_CP036532_1_2860351_2858717

5. 2-Isopropylmalate hydro-lyase, EC 4.2.1.33
   2-Isopropylmalate <=> H2O + 2-Isopropylmaleate  (cytosol)
   Genes: NZ_CP036532_1_138432_139034 and NZ_CP036532_1_3413191_3414609

6. 3-Isopropylmalate hydro-lyase, EC 4.2.1.33
   3-Isopropylmalate <=> H2O + 2-Isopropylmaleate  (cytosol)
   Genes: NZ_CP036532_1_138432_139034 and NZ_CP036532_1_3413191_3414609

7. 3-isopropylmalate dehydratase, EC 4.2.1.33
   2-Isopropylmalate <=> 3-Isopropylmalate  (cytosol)
   Genes: NZ_CP036532_1_138432_139034 and NZ_CP036532_1_3413191_3414609

8. 3-Isopropylmalate:NAD+ oxidoreductase, EC 1.1.1.85
   NAD + 3-Isopropylmalate <=> H+ + NADH + 2-isopropyl-3-oxosuccinate  (cytosol)
   Genes: NZ_CP036532_1_141886_142971

9. 3-isopropylmalate dehydrogenase, EC 1.1.1.85
   NAD + 3-Isopropylmalate => CO2 + NADH + 4MOP  (cytosol)
   Genes: NZ_CP036532_1_141886_142971

10. Retinol:NAD+ oxidoreductase, EC 1.1.1.105
   NAD + Retinol <=> H+ + NADH + Retinal  (cytosol)
   Genes: NZ_CP036532_1_1157772_1158878 or NZ_CP036532_1_3197642_3196818

11. Propane-1,3-diol:NAD+ 1-oxidoreductase, EC 1.1.1.1
   H+ + NADH + Propanal <=> NAD + Optal  (cytosol)
   Genes: NZ_CP036532_1_1157772_1158878

12. Phenylethylalcohol:NAD+ oxidoreductase, EC 1.1.1.1
   NAD + 2-phenylethanol <=> H+ + NADH + alpha-Tolualdehyde  (cytosol)
   Genes: NZ_CP036532_1_1157772_1158878

13. (3S)-3-Methyl-2-oxopentanoate carboxy-lyase, EC 4.1.1.72
   H+ + 3MOP => CO2 + 2-Methylbutanal  (cytosol)

14. 4-Hydroxyphenylethanol:NAD+ oxidoreductase, EC 1.1.1.1
   NAD + Tyrosol <=> H+ + NADH + 4-Hydroxyphenylacetaldehyde  (cytosol)
   Genes: NZ_CP036532_1_1157772_1158878

15. rxn03282, EC 1.1.1.1
   NAD + 5beta-Cholestane-3alpha,7alpha,26-triol <=> H+ + NADH + 3alpha,7alpha-Dihydroxy-5beta-cholestan-26-al  (cytosol)
   Genes: NZ_CP036532_1_1157772_1158878

16. 3,4-Dihydroxyphenylethyleneglycol:NAD+ oxidoreductase, EC 1.1.1.1
   NAD + 3,4-Dihydroxyphenylethyleneglycol <=> H+ + NADH + 3,4-Dihydroxymandelaldehyde  (cytosol)
   Genes: NZ_CP036532_1_1157772_1158878

17. 3-Methylbutanol:NAD(P) oxidoreductase, EC 1.1.1.1
   NAD + Isoamyl alcohol <=> H+ + NADH + 3-Methylbutanal  (cytosol)
   Genes: NZ_CP036532_1_1157772_1158878

18. 1-hydroxymethylnaphthalene:NAD+ oxidoreductase, EC 1.1.1.1
   NAD + 1-Naphthalenemethanol <=> H+ + NADH + 1-Naphthaldehyde  (cytosol)
   Genes: NZ_CP036532_1_1157772_1158878

19. (2-naphthyl)methanol:NAD+ oxidoreductase, EC 1.1.1.1
   NAD + (2-Naphthyl)methanol <=> H+ + NADH + 2-Naphthaldehyde  (cytosol)
   Genes: NZ_CP036532_1_1157772_1158878

20. Trichloroethanol:NAD+ oxidoreductase, EC 1.1.1.1
   H+ + NADH + Chloral hydrate => H2O + NAD + Trichloroethanol  (cytosol)
   Genes: NZ_CP036532_1_1157772_1158878

21. alcophosphamide:NAD+ oxidoreductase, EC 1.1.1.1
   H+ + NADH + Aldophosphamide <=> NAD + Alcophosphamide  (cytosol)
   Genes: NZ_CP036532_1_1157772_1158878

22. 2-phenyl-1,3-propanediol monocarbamate:NAD+ oxidoreductase, EC 1.1.1.1
   NAD + 2-Phenyl-1,3-propanediol monocarbamate <=> H+ + NADH + 3-Carbamoyl-2-phenylpropionaldehyde  (cytosol)
   Genes: NZ_CP036532_1_1157772_1158878

23. 4-hydroxy-5-phenyltetrahydro-1,3-oxazin-2-one:NAD+ oxidoreductase, EC 1.1.1.1
   NAD + 4-Hydroxy-5-phenyltetrahydro-1,3-oxazin-2-one <=> H+ + NADH + 5-Phenyl-1,3-oxazinane-2,4-dione  (cytosol)
   Genes: NZ_CP036532_1_1157772_1158878

24. trans-3-Chloro-2-propene-1-ol:NAD+ oxidoreductase, EC 1.1.1.1
   NAD + trans-3-Chloro-2-propene-1-ol <=> H+ + NADH + 3-Chloroallyl aldehyde  (cytosol)
   Genes: NZ_CP036532_1_1157772_1158878

25. cis-3-Chloro-2-propene-1-ol:NAD+ oxidoreductase, EC 1.1.1.1
   NAD + cis-3-Chloro-2-propene-1-ol <=> H+ + NADH + cis-3-Chloroallyl aldehyde  (cytosol)
   Genes: NZ_CP036532_1_1157772_1158878